Pathway: Histidine metabolism - Antarctobacter heliothermus
KEGG pathway aht00340
Organism: Antarctobacter heliothermus (Prokaryotes > Bacteria > Alphaproteobacteria > Antarctobacter)
The steps and any description are KEGG's general ones. This genome's genes are matched to them by orthology.
Class: Metabolism > Amino acid metabolism

## Histidine biosynthesis, PRPP => histidine (module M00026, complete in this genome)
1) 5-Phospho-alpha-D-ribose 1-diphosphate <=> 1-(5-Phospho-D-ribosyl)-ATP. 1-(5-Phospho-D-ribosyl)-ATP + Diphosphate <=> ATP + 5-Phospho-alpha-D-ribose 1-diphosphate (R01071, EC 2.4.2.17). Catalysed by ATP phosphoribosyltransferase: hisG (ANTHELSMS3_00229); ATP phosphoribosyltransferase regulatory subunit: hisZ (ANTHELSMS3_00230).
2) 1-(5-Phospho-D-ribosyl)-ATP => Phosphoribosyl-AMP. 1-(5-Phospho-D-ribosyl)-ATP + H2O <=> Phosphoribosyl-AMP + Diphosphate (R04035, EC 3.6.1.31). Catalysed by phosphoribosyl-ATP pyrophosphohydrolase: hisE (ANTHELSMS3_04068).
3) Phosphoribosyl-AMP => 5-(5-Phospho-D-ribosylaminoformimino)-1-(5-phosphoribosyl)-imidazole-4-carboxamide. Phosphoribosyl-AMP + H2O <=> 5-(5-Phospho-D-ribosylaminoformimino)-1-(5-phosphoribosyl)-imidazole-4-carboxamide (R04037, EC 3.5.4.19). Catalysed by phosphoribosyl-AMP cyclohydrolase: hisI (ANTHELSMS3_03303).
4) 5-(5-Phospho-D-ribosylaminoformimino)-1-(5-phosphoribosyl)-imidazole-4-carboxamide <=> N-(5'-Phospho-D-1'-ribulosylformimino)-5-amino-1-(5''-phospho-D-ribosyl)-4-imidazolecarboxamide (R04640, EC 5.3.1.16). Catalysed by phosphoribosylformimino-5-aminoimidazole carboxamide ribotide isomerase: hisA (ANTHELSMS3_04065).
5) N-(5'-Phospho-D-1'-ribulosylformimino)-5-amino-1-(5''-phospho-D-ribosyl)-4-imidazolecarboxamide => D-erythro-1-(Imidazol-4-yl)glycerol 3-phosphate. N-(5'-Phospho-D-1'-ribulosylformimino)-5-amino-1-(5''-phospho-D-ribosyl)-4-imidazolecarboxamide + L-Glutamine <=> D-erythro-1-(Imidazol-4-yl)glycerol 3-phosphate + 1-(5'-Phosphoribosyl)-5-amino-4-imidazolecarboxamide + L-Glutamate (R04558, EC 4.3.2.10). Catalysed by imidazole glycerol-phosphate synthase subunit HisF: hisF (ANTHELSMS3_04067); imidazole glycerol-phosphate synthase subunit HisH: hisH (ANTHELSMS3_04062).
6) D-erythro-1-(Imidazol-4-yl)glycerol 3-phosphate => 3-(Imidazol-4-yl)-2-oxopropyl phosphate. D-erythro-1-(Imidazol-4-yl)glycerol 3-phosphate <=> 3-(Imidazol-4-yl)-2-oxopropyl phosphate + H2O (R03457, EC 4.2.1.19). Catalysed by imidazoleglycerol-phosphate dehydratase: hisB (ANTHELSMS3_04061).
7) 3-(Imidazol-4-yl)-2-oxopropyl phosphate <=> L-Histidinol phosphate. L-Histidinol phosphate + 2-Oxoglutarate <=> 3-(Imidazol-4-yl)-2-oxopropyl phosphate + L-Glutamate (R03243, EC 2.6.1.9). Catalysed by histidinol-phosphate aminotransferase: ANTHELSMS3_01140, ANTHELSMS3_02568, ANTHELSMS3_02622.
8) L-Histidinol phosphate => L-Histidinol. L-Histidinol phosphate + H2O <=> L-Histidinol + Orthophosphate (R03013, EC 3.1.3.15). Catalysed by histidinol-phosphatase: ANTHELSMS3_01360.
9) L-Histidinol => L-Histidinal. L-Histidinol + NAD+ <=> L-Histidinal + NADH + H+ (R03012, EC 1.1.1.23). Catalysed by histidinol dehydrogenase: hisD (ANTHELSMS3_04383).
10) L-Histidinal => L-Histidine. L-Histidinal + H2O + NAD+ <=> L-Histidine + NADH + H+ (R01163, EC 1.1.1.23). Catalysed by histidinol dehydrogenase: hisD.

## Further reactions
- Imidazole-4-acetaldehyde => Imidazole-4-acetate. Imidazole-4-acetaldehyde + NAD+ + H2O <=> Imidazole-4-acetate + NADH + H+ (R04065, EC 1.2.1.3). Catalysed by aldehyde dehydrogenase (NAD+): ANTHELSMS3_02054, ANTHELSMS3_00180, ANTHELSMS3_04585.

## Modules complete in this genome
- Histidine biosynthesis, PRPP => histidine (M00026)
